EMBL GEMs Yangia pacifica DSM 26894: Other Amino Acid Metabolism
Organism: Yangia pacifica DSM 26894
3 reactions and 4 genes.
The model file names no subsystems; reactions are grouped by the subsystem or pathway that their identifiers have in BiGG, VMH, KEGG or MetaCyc, so a group may be only a fragment of its pathway.

1. Choline dehydrogenase (CHOLD), EC 1.1.1.1
   Choline + NAD+ → Betaine aldehyde + H+ + NADH  (cytosol)
   Genes: WP_092420508.1

2. D amino acid oxidase (DALAOX), EC 1.4.3.3
   D-Alanine + H2O + O2 → Hydrogen peroxide + Ammonium + Pyruvate  (cytosol)
   Genes: WP_092424165.1

3. G glutamyltransferase (GTMLT), EC 2.3.2.2
   L-Alanine + Reduced glutathione → Cys-Gly + 5 L Glutamyl L alanine  (cytosol)
   Genes: WP_092426772.1 and WP_092567381.1

Genes: WP_092420508.1, WP_092424165.1, WP_092426772.1, WP_092567381.1